MapMan bin: RNA processing > pre-RNA splicing > U2-type-intron-specific major spliceosome
Species: Cucumis sativus
Database: MapMan bin assignment (MapMan store resource 536)
Identifier: 16.1.1
Parent bin: RNA processing > pre-RNA splicing
Child terms with annotated genes: RNA processing > pre-RNA splicing > U2-type-intron-specific major spliceosome > U1 small nuclear ribonucleoprotein particle (snRNP) (13); RNA processing > pre-RNA splicing > U2-type-intron-specific major spliceosome > U2 small nuclear ribonucleoprotein particle (snRNP) (21); RNA processing > pre-RNA splicing > U2-type-intron-specific major spliceosome > U4/U6 small nuclear ribonucleoprotein particle (snRNP) (5); RNA processing > pre-RNA splicing > U2-type-intron-specific major spliceosome > U5 small nuclear ribonucleoprotein particle (snRNP) (6); RNA processing > pre-RNA splicing > U2-type-intron-specific major spliceosome > U4/U6 U5 small nuclear ribonucleoprotein particle (snRNP) (4); RNA processing > pre-RNA splicing > U2-type-intron-specific major spliceosome > U1/U2/U4/U5-associated Sm accessory ribonucleoprotein complex (8); RNA processing > pre-RNA splicing > U2-type-intron-specific major spliceosome > U6-associated LSm accessory ribonucleoprotein complex (10); RNA processing > pre-RNA splicing > U2-type-intron-specific major spliceosome > U6-snRNP assembly factor (USB1) (1)

RNA processing > pre-RNA splicing > U2-type-intron-specific major spliceosome > U1 small nuclear ribonucleoprotein particle (snRNP) (13):
csav3_1g001160 csav3_1g032750 csav3_2g010530 csav3_3g043910 csav3_4g000090 csav3_4g000860 csav3_4g035260 csav3_5g005710 csav3_5g031610 csav3_6g007400 csav3_6g046180 csav3_7g028310 csav3_7g033650

RNA processing > pre-RNA splicing > U2-type-intron-specific major spliceosome > U2 small nuclear ribonucleoprotein particle (snRNP) (21):
csav3_1g004710, csav3_1g014490, csav3_1g036310, csav3_1g043920, csav3_2g009900, csav3_2g032530, csav3_2g033800, csav3_3g012020, csav3_3g015880, csav3_3g027880, csav3_3g036230, csav3_4g004070, csav3_4g009520, csav3_4g037710, csav3_5g006650, csav3_5g027420, csav3_6g003130, csav3_6g007610, csav3_6g040400, csav3_6g051140, csav3_6g052300

RNA processing > pre-RNA splicing > U2-type-intron-specific major spliceosome > U4/U6 small nuclear ribonucleoprotein particle (snRNP) (5):
- csav3_1g006340
- csav3_2g002790
- csav3_5g006530
- csav3_5g031650
- csav3_6g036200

RNA processing > pre-RNA splicing > U2-type-intron-specific major spliceosome > U5 small nuclear ribonucleoprotein particle (snRNP) (6):
csav3_7g032320, csav3_2g003560, csav3_5g030120, csav3_6g008590, csav3_2g017010, csav3_5g006100

RNA processing > pre-RNA splicing > U2-type-intron-specific major spliceosome > U4/U6 U5 small nuclear ribonucleoprotein particle (snRNP) (4):
csav3_1g017170 csav3_1g031690 csav3_2g006940 csav3_5g006530

RNA processing > pre-RNA splicing > U2-type-intron-specific major spliceosome > U1/U2/U4/U5-associated Sm accessory ribonucleoprotein complex (8):
csav3_6g040740, csav3_1g031190, csav3_7g021700, csav3_6g052680, csav3_4g005660, csav3_3g044470, csav3_4g032850, csav3_4g037220

RNA processing > pre-RNA splicing > U2-type-intron-specific major spliceosome > U6-associated LSm accessory ribonucleoprotein complex (10):
- csav3_7g031130
- csav3_7g024630
- csav3_3g028790
- csav3_3g032260
- csav3_5g012480
- csav3_7g034290
- csav3_6g005290
- csav3_4g030890
- csav3_1g007620
- csav3_1g019700

RNA processing > pre-RNA splicing > U2-type-intron-specific major spliceosome > U6-snRNP assembly factor (USB1) (1):
csav3_5g005020
